A KEGG organism pathway
Organism: Chlorobaculum parvum (Prokaryotes > Bacteria > Chlorobiota > Chlorobaculum)
Projected from a reference pathway through KEGG orthologs, so not all of it need apply to this organism.

Reaction sequence 1:
1. D-Fructose 6-phosphate <=> D-Mannose 6-phosphate. D-Mannose 6-phosphate <=> D-Fructose 6-phosphate (R00772, EC 5.3.1.8). Catalysed by mannose-1-phosphate guanylyltransferase / mannose-6-phosphate isomerase: Cpar_1728.
2. D-Mannose 6-phosphate <=> D-Mannose 1-phosphate (R01818, EC 5.4.2.8). Catalysed by phosphomannomutase: Cpar_1774.
3. D-Mannose 1-phosphate <=> GDP-mannose. GTP + D-Mannose 1-phosphate <=> Diphosphate + GDP-mannose (R00885, EC 2.7.7.13). Catalysed by mannose-1-phosphate guanylyltransferase: Cpar_1930; mannose-1-phosphate guanylyltransferase: Cpar_0207; mannose-1-phosphate guanylyltransferase / mannose-6-phosphate isomerase: Cpar_1728.

Reaction sequence 2:
1. UDP-glucose => UDP-glucuronate. UDP-glucose + H2O + 2 NAD+ <=> UDP-glucuronate + 2 NADH + 2 H+ (R00286, EC 1.1.1.22). Catalysed by UDPglucose 6-dehydrogenase: Cpar_1724.
2. UDP-glucuronate <=> UDP-D-galacturonate (R01385, EC 5.1.3.6). Catalysed by UDP-glucuronate 4-epimerase: Cpar_1802.

Reaction sequence 3 (genes listed for only part of it):
1. D-Fructose 6-phosphate => D-Glucosamine 6-phosphate. L-Glutamine + D-Fructose 6-phosphate <=> L-Glutamate + D-Glucosamine 6-phosphate (R00768, EC 2.6.1.16). Catalysed by glutamine---fructose-6-phosphate transaminase (isomerizing): Cpar_0075.
2. D-Glucosamine 6-phosphate <=> alpha-D-Glucosamine 1-phosphate. Reaction R02060. No gene is listed for this step.
3. alpha-D-Glucosamine 1-phosphate => N-Acetyl-alpha-D-glucosamine 1-phosphate. Reaction R05332. No gene is listed for this step.
4. N-Acetyl-alpha-D-glucosamine 1-phosphate => UDP-N-acetyl-alpha-D-glucosamine. UTP + N-Acetyl-alpha-D-glucosamine 1-phosphate <=> Diphosphate + UDP-N-acetyl-alpha-D-glucosamine (R00416, EC 2.7.7.23). Catalysed by UDP-N-acetylglucosamine pyrophosphorylase: Cpar_1783.
5. UDP-N-acetyl-alpha-D-glucosamine => UDP-N-acetyl-3-(1-carboxyvinyl)-D-glucosamine. Phosphoenolpyruvate + UDP-N-acetyl-alpha-D-glucosamine <=> UDP-N-acetyl-3-(1-carboxyvinyl)-D-glucosamine + Orthophosphate (R00660, EC 2.5.1.7). Catalysed by UDP-N-acetylglucosamine 1-carboxyvinyltransferase: Cpar_0581.
6. UDP-N-acetyl-3-(1-carboxyvinyl)-D-glucosamine => UDP-N-acetylmuramate. UDP-N-acetylmuramate + NAD+ <=> UDP-N-acetyl-3-(1-carboxyvinyl)-D-glucosamine + NADH + H+ (R03191, EC 1.3.1.98). Catalysed by UDP-N-acetylmuramate dehydrogenase: Cpar_0937. Alternatively: UDP-N-acetylmuramate + NADP+ <=> UDP-N-acetyl-3-(1-carboxyvinyl)-D-glucosamine + NADPH + H+ (R03192, EC 1.3.1.98). Catalysed by UDP-N-acetylmuramate dehydrogenase: Cpar_0937.

Further reactions:
N-Acetylmuramate => N-Acetylmuramic acid alpha-1-phosphate. N-Acetylmuramate + ATP <=> N-Acetylmuramic acid alpha-1-phosphate + ADP (R11024, EC 2.7.1.221). Catalysed by N-acetylmuramate 1-kinase: Cpar_1929.
alpha-D-Glucose => alpha-D-Glucose 6-phosphate. ATP + alpha-D-Glucose <=> ADP + alpha-D-Glucose 6-phosphate (R01786, EC 2.7.1.2). Catalysed by glucokinase: Cpar_0232.
UDP-glucuronate => UDP-D-xylose. UDP-glucuronate <=> UDP-D-xylose + CO2 (R01384, EC 4.1.1.35). Catalysed by UDP-glucuronate decarboxylase: Cpar_1457.
UDP-glucose <=> UDP-alpha-D-galactose (R00291, EC 5.1.3.2). Catalysed by UDP-glucose 4-epimerase: Cpar_2055.
N-Acetyl-D-glucosamine => N-Acetyl-alpha-D-glucosamine 1-phosphate. N-Acetyl-D-glucosamine + ATP <=> N-Acetyl-alpha-D-glucosamine 1-phosphate + ADP (R08968, EC 2.7.1.162, 2.7.1.-). Catalysed by N-acetylmuramate 1-kinase: Cpar_1929.
Chitobiose => N-Acetyl-D-glucosamine. Chitobiose + H2O <=> 2 N-Acetyl-D-glucosamine (R00022, EC 3.2.1.52). Catalysed by beta-N-acetylhexosaminidase: Cpar_0120, Cpar_1998.
alpha-D-Glucose 6-phosphate <=> beta-D-Fructose 6-phosphate (R02740, EC 5.3.1.9). Catalysed by glucose-6-phosphate isomerase: Cpar_1223.
alpha-D-Glucose 6-phosphate <=> D-Fructose 6-phosphate (R13199, EC 5.3.1.9). Catalysed by glucose-6-phosphate isomerase: Cpar_1223.
D-Glucose 1-phosphate <=> CDP-glucose. CTP + D-Glucose 1-phosphate <=> Diphosphate + CDP-glucose (R00956, EC 2.7.7.33). Catalysed by glucose-1-phosphate cytidylyltransferase: Cpar_1448.

Other genes on the map:
Cpar_0852: N-acetylneuraminate synthase [K01654; EC 2.5.1.56]
Cpar_1568: DegT/DnrJ/EryC1/StrS aminotransferase [K13017; EC 2.6.1.98]
Cpar_1449: CDP-glucose 4,6-dehydratase [K01709; EC 4.2.1.45]
Cpar_1451: DegT/DnrJ/EryC1/StrS aminotransferase [K12452; EC 1.17.1.1]

This pathway is Amino sugar and nucleotide sugar metabolism - Chlorobaculum parvum.
KEGG pathway cpc00520
Class: Metabolism > Glycan biosynthesis and metabolism

Modules complete in this genome:
UDP-GlcA/GalA biosynthesis, UDP-Glc => UDP-GlcA => UDP-GalA (M00999)
GDP-Man biosynthesis, Fru-6P => GDP-Man (M01000)
